Organism: Lonicera japonica
Source: MapMan bin assignment (PLAZA 5.0)

Genes assigned to this bin (3):
- Lj8A144T70
- Lj5A224T63
- Lj3C806G2

MapMan bin: Redox homeostasis > thiol-based redox regulation > methionine sulfoxide reductase activities > methionine R-enantiomer sulfoxide reductase (MsrB)
Identifier: 10.4.4.2
Parent bin: Redox homeostasis > thiol-based redox regulation > methionine sulfoxide reductase activities
